EIF5A hypusination in Microthlaspi erraticum

Class: Protein modification. Proteins placed by automatic annotation (unreviewed entries).

Member: deoxyhypusine monooxygenase (EC 1.14.99.29). Genes: MERR_LOCUS47901 (A0A6D2KUS7)
  [eIF5A protein]-deoxyhypusine + AH2 + O2 = [eIF5A protein]-hypusine + A + H2O [RHEA:14101]
